7-cyano-7-deazaguanine biosynthesis in Solidesulfovibrio fructosivorans JJ]

Class: Purine metabolism. Proteins placed by automatic annotation (unreviewed entries).

Member: 6-carboxytetrahydropterin synthase (EC 4.1.2.50). Genes: DesfrDRAFT_2190 (E1JX66), DesfrDRAFT_3429 (E1K0M9)
  7,8-dihydroneopterin 3'-triphosphate + H2O = 6-carboxy-5,6,7,8-tetrahydropterin + triphosphate + acetaldehyde + 2 H(+) [RHEA:27966]
Member: 7-carboxy-7-deazaguanine synthase (EC 4.3.99.3). Genes: queE (DesfrDRAFT_2191, E1JX67)
  6-carboxy-5,6,7,8-tetrahydropterin + H(+) = 7-carboxy-7-carbaguanine + NH4(+) [RHEA:27974]
Member: 7-cyano-7-deazaguanine synthase (EC 6.3.4.20). Genes: queC (DesfrDRAFT_2192, E1JX68)
  7-carboxy-7-carbaguanine + NH4(+) + 2 ATP = 7-cyano-7-carbaguanine + 2 AMP + 2 diphosphate + 2 H(+) [RHEA:27982]
